DTTP biosynthesis in Phycicoccus duodecadis

Class: Pyrimidine metabolism. Proteins placed by automatic annotation (unreviewed entries).

Member: thymidylate synthase (EC 2.1.1.45). Genes: thyA (ATL31_2984, A0A2N3YMU8)
  dUMP + (6R)-5,10-methylene-5,6,7,8-tetrahydrofolate = 7,8-dihydrofolate + dTMP [RHEA:12104]
